Chorismate biosynthesis in Nocardioides baekrokdamisoli

Class: Metabolic intermediate biosynthesis. Proteins placed by automatic annotation (unreviewed entries).

Sub-pathway: chorismate from D-erythrose 4-phosphate and phosphoenolpyruvate
Step 1 of 7: 3-deoxy-7-phosphoheptulonate synthase (EC 2.5.1.54). Genes: aroH (Back2_25940, A0A3G9IH16)
  D-erythrose 4-phosphate + phosphoenolpyruvate + H2O = 7-phospho-2-dehydro-3-deoxy-D-arabino-heptonate + phosphate [RHEA:14717]
Step 2 of 7: 3-dehydroquinate synthase (EC 4.2.3.4). Genes: aroB (Back2_05930, A0A3G9ID63)
  7-phospho-2-dehydro-3-deoxy-D-arabino-heptonate = 3-dehydroquinate + phosphate [RHEA:21968]
Step 3 of 7: 3-dehydroquinate dehydratase (EC 4.2.1.10). Genes: aroQ (Back2_05920, A0A3G9IJR5)
  3-dehydroquinate = 3-dehydroshikimate + H2O [RHEA:21096]
Step 4 of 7: shikimate dehydrogenase (NADP(+)) (EC 1.1.1.25). Genes: aroE (Back2_05970, A0A3G9IBQ6)
  shikimate + NADP(+) = 3-dehydroshikimate + NADPH + H(+) [RHEA:17737]
Step 5 of 7: shikimate kinase (EC 2.7.1.71). Genes: aroK (Back2_05940, A0A3G9IBR2)
  shikimate + ATP = 3-phosphoshikimate + ADP + H(+) [RHEA:13121]
Step 6 of 7: 3-phosphoshikimate 1-carboxyvinyltransferase (EC 2.5.1.19). Genes: aroA (Back2_06940, A0A3G9IBZ5)
  3-phosphoshikimate + phosphoenolpyruvate = 5-O-(1-carboxyvinyl)-3-phosphoshikimate + phosphate [RHEA:21256]
Step 7 of 7: chorismate synthase (EC 4.2.3.5). Genes: aroC (Back2_05950, A0A3G9IYC5)
  5-O-(1-carboxyvinyl)-3-phosphoshikimate = chorismate + phosphate [RHEA:21020]
